Organism: Thermostaphylospora chromogena. Proteins placed by automatic annotation (unreviewed entries).

Sub-pathway: 2-oxobutanoate from pyruvate
Step 1 of 3: (R)-citramalate synthase (EC 2.3.3.21). Genes: SAMN04489764_0465 (A0A1H1AF99)
  pyruvate + acetyl-CoA + H2O = (3R)-citramalate + CoA + H(+) [RHEA:19045]

Sub-pathway: L-isoleucine from 2-oxobutanoate
Step 1 of 4: acetolactate synthase (EC 2.2.1.6). Genes: SAMN04489764_0478 (A0A1H1AHB2), SAMN04489764_0479 (A0A1H1AHE6)
  2 pyruvate + H(+) = (2S)-2-acetolactate + CO2 [RHEA:25249]
Step 2 of 4: ketol-acid reductoisomerase (NADP(+)) (EC 1.1.1.86); ketol-acid reductoisomerase [NAD(P)(+)] (EC 1.1.1.383). Genes: ilvC (SAMN04489764_0477, A0A1H1AFZ4)
  (2R)-2,3-dihydroxy-3-methylbutanoate + NADP(+) = (2S)-2-acetolactate + NADPH + H(+) [RHEA:22068]
  (2R,3R)-2,3-dihydroxy-3-methylpentanoate + NADP(+) = (S)-2-ethyl-2-hydroxy-3-oxobutanoate + NADPH + H(+) [RHEA:13493]
Step 3 of 4: dihydroxy-acid dehydratase (EC 4.2.1.9). Genes: ilvD (SAMN04489764_5256, A0A1H1I758)
  (2R)-2,3-dihydroxy-3-methylbutanoate = 3-methyl-2-oxobutanoate + H2O [RHEA:24809]
  (2R,3R)-2,3-dihydroxy-3-methylpentanoate = (S)-3-methyl-2-oxopentanoate + H2O [RHEA:27694]
Step 4 of 4: branched-chain-amino-acid transaminase (EC 2.6.1.42). Genes: SAMN04489764_0467 (A0A1H1AFE9)
  L-leucine + 2-oxoglutarate = 4-methyl-2-oxopentanoate + L-glutamate [RHEA:18321]
  L-valine + 2-oxoglutarate = 3-methyl-2-oxobutanoate + L-glutamate [RHEA:24813]
  L-isoleucine + 2-oxoglutarate = (S)-3-methyl-2-oxopentanoate + L-glutamate [RHEA:24801]

Pathway: L-isoleucine biosynthesis (amino-acid biosynthesis) in Thermostaphylospora chromogena.
